# Photosynthesis > photophosphorylation > Cytb6/f to PS-I electron carriers > plastocyanin copper-protein (PetE)

Organism: Brassica napus
Source: MapMan bin assignment (PLAZA 5.0)

Genes assigned to this bin (9):
A06p16430, A07p15730, A07p15830, A07p41660, A08p29430, C05p18970, C06p50040, C07p23120, C08p20070

Identifier: 1.1.3.1
Parent bin: Photosynthesis > photophosphorylation > Cytb6/f to PS-I electron carriers
